# Oxidative phosphorylation - Edwardsiella sp. LADL05-105
KEGG pathway edl00190
Organism: Edwardsiella sp. LADL05-105 (Prokaryotes > Bacteria > Enterobacteria > Edwardsiella)
Projected from a reference pathway through KEGG orthologs, so not all of it need apply to this organism.
Class: Metabolism > Energy metabolism

Reactions:
Succinate + Quinone => Fumarate + Hydroquinone. Quinone + Succinate <=> Hydroquinone + Fumarate (R02164, EC 1.3.5.1). Catalysed by succinate dehydrogenase flavoprotein subunit: sdhA (AAZ33_13675); succinate dehydrogenase iron-sulfur subunit: AAZ33_13670; succinate dehydrogenase cytochrome b subunit: sdhC (AAZ33_13685); succinate dehydrogenase membrane anchor subunit: sdhD (AAZ33_13680); succinate dehydrogenase flavoprotein subunit: frdA (AAZ33_01525); succinate dehydrogenase iron-sulfur subunit: AAZ33_01520; succinate dehydrogenase subunit C: frdC (AAZ33_01515); succinate dehydrogenase subunit D: frdD (AAZ33_01510).
Ubiquinone + NADH + H+ => Ubiquinol + NAD+. Ubiquinone + NADH + H+ + 4 H+ <=> Ubiquinol + NAD+ + 4 H+ (R11945, EC 7.1.1.2). Catalysed by NADH-quinone oxidoreductase subunit A: AAZ33_12435; NADH-quinone oxidoreductase subunit B: AAZ33_12430; NADH-quinone oxidoreductase subunit E: nuoE (AAZ33_12420); NADH-quinone oxidoreductase subunit F: nuoF (AAZ33_12415); NADH-quinone oxidoreductase subunit G: nuoG (AAZ33_12410); NADH-quinone oxidoreductase subunit H: nuoH (AAZ33_12405); NADH-quinone oxidoreductase subunit I: nuoI (AAZ33_12400); NADH-quinone oxidoreductase subunit J: nuoJ (AAZ33_12395); NADH-quinone oxidoreductase subunit K: nuoK (AAZ33_12390); NADH-quinone oxidoreductase subunit L: nuoL (AAZ33_12385); NADH-quinone oxidoreductase subunit M: nuoM (AAZ33_12380); NADH-quinone oxidoreductase subunit N: nuoN (AAZ33_12375); NADH-quinone oxidoreductase subunit C/D: nuoC (AAZ33_12425).

Other genes on the map:
cydX (AAZ33_19530): cytochrome bd-I oxidase subunit CydX [K00424; EC 7.1.1.7]
cydA (AAZ33_13645): cytochrome ubiquinol oxidase subunit I [K00425; EC 7.1.1.7]
appC (AAZ33_15865): cytochrome bd-II oxidase subunit 1 [K00425; EC 7.1.1.7]
cydB (AAZ33_13640): cytochrome d ubiquinol oxidase subunit II [K00426; EC 7.1.1.7]
appB (AAZ33_15860): cytochrome d ubiquinol oxidase subunit II [K00426; EC 7.1.1.7]
ppk1 (AAZ33_05615): polyphosphate kinase 1 [K00937; EC 2.7.4.1]
ppa (AAZ33_01745): inorganic diphosphatase [K01507; EC 3.6.1.1]
atpB (AAZ33_18305): F-type H+-transporting ATPase subunit a [K02108]
atpF (AAZ33_18315): F-type H+-transporting ATPase subunit b [K02109]
atpE (AAZ33_18310): F-type H+-transporting ATPase subunit c [K02110]
atpA (AAZ33_18325): F0F1 ATP synthase subunit alpha [K02111; EC 7.1.2.2, 7.2.2.1]
atpD (AAZ33_18335): F0F1 ATP synthase subunit beta [K02112; EC 7.1.2.2, 7.2.2.1]
atpH (AAZ33_18320): F-type H+-transporting ATPase subunit delta [K02113]
atpC (AAZ33_18340): F-type H+-transporting ATPase subunit epsilon [K02114]
atpG (AAZ33_18330): F-type H+-transporting ATPase subunit gamma [K02115]
AAZ33_10995: NAD(P)/FAD-dependent oxidoreductase [K03885; EC 1.6.5.9]
AAZ33_12145: DHH family phosphoesterase [K15986; EC 3.6.1.1]
cbdX (AAZ33_19710): cytochrome bd-II oxidase subunit CbdX [K22501; EC 7.1.1.7]

Modules complete in this genome:
Fumarate reductase, prokaryotes (M00150)
Cytochrome bd ubiquinol oxidase (M00153)
NADH:quinone oxidoreductase, prokaryotes (M00144)
Succinate dehydrogenase, prokaryotes (M00149)
F-type ATPase, prokaryotes and chloroplasts (M00157)
